One subsystem of AGORA2 Helicobacter macacae MIT 99 5501, a genome-scale metabolic model of Helicobacter macacae MIT 99 5501, version 2.01: 3 reactions and 6 genes.
Reactions are grouped by the subsystem they have in other AGORA2 strains.

- Acetyl-CoA + ATP + Bicarbonate => ADP + H+ + Malonyl-CoA + phosphate in the cytoplasm. Acetyl Coenzyme A Carboxylase (EC 6.4.1.2), encoded by HMPREF2086_RS01405 or HMPREF2086_RS10370.
- acyl carrier protein + Malonyl-CoA <=> CoA + Malonyl-[acyl-carrier protein] in the cytoplasm. Malonyl Coenzyme A-Acp Transacylase (EC 2.3.1.85), encoded by HMPREF2086_RS02570 or HMPREF2086_RS02140 or HMPREF2086_RS02135 or HMPREF2086_RS01485.
- acyl carrier protein + Acetyl-CoA <=> Acetyl-ACP + CoA in the cytoplasm. Acetyl Coenzyme A Acp Transacylase (EC 2.3.1.38), encoded by HMPREF2086_RS01485 or HMPREF2086_RS02135 or HMPREF2086_RS02140.

Genes: HMPREF2086_RS01405, HMPREF2086_RS10370, HMPREF2086_RS01485, HMPREF2086_RS02135, HMPREF2086_RS02140, HMPREF2086_RS02570

Subsystem: Fatty acid oxidation